Organism: Paracoccus sanguinis. Proteins placed by automatic annotation (unreviewed entries).

Other members. Genes: SAMN05444276_102927 (A0A1H2YNR0)

Pathway: L-phenylalanine degradation (amino-acid degradation) in Paracoccus sanguinis.
